Organism: Afipia carboxidovorans OM5, genome GCF_000218565.1 (Alphaproteobacteria); 11 of 14 orthologous groups of one pathway present.

- GlnS, Glutamyl-tRNA synthetase (COG0008; EC 6.1.1.17): OCA5_RS10315 (WP_012563120.1, 558 aa), OCA5_RS10320 (WP_012563119.1, 473 aa), OCA5_RS16065 (WP_012561918.1, 288 aa)
  tRNA(Glu) + L-glutamate + ATP = L-glutamyl-tRNA(Glu) + AMP + diphosphate
- HemB, Delta-aminolevulinic acid dehydratase (porphobilinogen synthase) (COG0113; EC 4.2.1.24): OCA5_RS10870 (WP_012563007.1, 357 aa)
  2 5-aminolevulinate = porphobilinogen + 2 H2O + H(+)
- HemC, Porphobilinogen deaminase (COG0181; EC 2.5.1.61): OCA5_RS04920 (WP_013912897.1, 325 aa)
  4 porphobilinogen + H2O = hydroxymethylbilane + 4 NH4(+)
- HemD, Uroporphyrinogen-III synthase (COG1587; EC 4.2.1.75): OCA5_RS01005 (WP_012561504.1, 254 aa)
  hydroxymethylbilane = uroporphyrinogen III + H2O
- HemE, Uroporphyrinogen-III decarboxylase (COG0407; EC 4.1.1.37): OCA5_RS04925 (WP_012564257.1, 347 aa)
  uroporphyrinogen III + 4 H(+) = coproporphyrinogen III + 4 CO2
- HemF, Coproporphyrinogen III oxidase, oxygen-dependent (COG0408; EC 1.3.3.3): OCA5_RS05505 (WP_012564134.1, 295 aa)
  coproporphyrinogen III + O2 + 2 H(+) = protoporphyrinogen IX + 2 CO2 + 2 H2O
- HemN, Coproporphyrinogen III oxidase, SAM-dependent (COG0635; EC 1.3.98.3): OCA5_RS00605 (WP_012561588.1, 385 aa), OCA5_RS14695 (WP_012562205.1, 450 aa)
  coproporphyrinogen III + 2 S-adenosyl-L-methionine = protoporphyrinogen IX + 2 5'-deoxyadenosine + 2 L-methionine + 2 CO2
- HemY, Protoporphyrinogen IX oxidase (COG1232; EC 1.3.3.4): OCA5_RS11755 (WP_012562823.1, 683 aa)
  protoporphyrinogen IX + 3 O2 = protoporphyrin IX + 3 H2O2
- HemJ, Protoporphyrinogen oxidase HemJ (COG1981; EC 1.3.99.-): OCA5_RS00740 (WP_012561561.1, 140 aa)
- HemH, Protoheme ferro-lyase (ferrochelatase) (COG0276; EC 4.99.1.1): OCA5_RS15225 (WP_148261436.1, 339 aa)
- CysG2, Siroheme synthase (precorrin-2 oxidase/ferrochelatase domain) (COG1648; EC 1.3.1.76): OCA5_RS03695 (WP_012564517.1, 474 aa), OCA5_RS06270 (WP_012563969.1, 494 aa)
  precorrin-2 + NAD(+) = sirohydrochlorin + NADH + 2 H(+)
Not found in this genome: HemA (COG0373), HemL (COG0001), FldA (COG0716)

Pathway or system: Heme biosynthesis.
